L-serine biosynthesis in Companilactobacillus heilongjiangensis

Class: Amino-acid biosynthesis. Proteins placed by automatic annotation (unreviewed entries).

Sub-pathway: L-serine from 3-phospho-D-glycerate
Step 1 of 3: phosphoglycerate dehydrogenase (EC 1.1.1.95); 2-oxoglutarate reductase (EC 1.1.1.399). Genes: JP39_06735 (A0A0K2LD31)
  (2R)-3-phosphoglycerate + NAD(+) = 3-phosphooxypyruvate + NADH + H(+) [RHEA:12641]
  (R)-2-hydroxyglutarate + NAD(+) = 2-oxoglutarate + NADH + H(+) [RHEA:49612]
Step 2 of 3: phosphoserine transaminase (EC 2.6.1.52). Genes: serC (JP39_06740, A0A0K2LCR2)
  O-phospho-L-serine + 2-oxoglutarate = 3-phosphooxypyruvate + L-glutamate [RHEA:14329]
  4-(phosphooxy)-L-threonine + 2-oxoglutarate = (R)-3-hydroxy-2-oxo-4-phosphooxybutanoate + L-glutamate [RHEA:16573]
